Organism: Dichanthelium oligosanthes
Source: PlantRegMap
Method: promoter motif matches that lie in conserved elements or pass the FunTFBS conservation filter

Targets with a functional binding site (FunTFBS) (20):
Do028503.1, Do029025.1, Do001056.1, Do028293.1, Do013181.1, Do002822.1, Do001682.1, Do014965.1, Do008206.1, Do000175.1, Do016421.1, Do016803.1, Do015781.1, Do027339.1, Do025386.1, Do020792.1, Do009674.1, Do004234.1, Do008873.1, Do008551.1

Targets with a motif in a conserved element (27):
Do000258.1, Do000919.1, Do001797.1, Do002597.1, Do002774.1, Do002998.1, Do003229.1, Do003466.1, Do003509.1, Do004431.1, Do005480.1, Do007883.1, Do009460.1, Do009559.1, Do013693.1, Do014342.1, Do014988.1, Do016087.1, Do016324.1, Do019159.1, Do019702.1, Do021520.1, Do021963.1, Do023039.1, Do023144.1,
Do025568.1, Do026917.1

Regulon: Do025202.1 targets
